DEK: predicted functional interactions
Reactome functional interaction network. Organism: Homo sapiens.

- DEK has a predicted functional interaction (classifier score) with ACTL6A (0.95), BRD2 (0.92), BRD3 (0.91), CBX3 (0.96), CDK2 (0.90), CHD4 (0.91), CSNK2A1 (0.93), CSNK2B (0.92), DPF2 (0.91), EZH2 (0.90), IRF2BP2 (0.96), LCOR (0.91), MACROH2A1 (0.91), RAD21 (0.92), RPA1 (0.88), SMARCA4 (0.88), SMARCB1 (0.88), SMARCC2 (0.88), TOP2A (0.88), TP53BP1 (0.88).